Bacterial chemotaxis - Methylobacterium mesophilicum
KEGG pathway mmes02030
Organism: Methylobacterium mesophilicum (Prokaryotes > Bacteria > Alphaproteobacteria > Methylobacterium)
Derived from the reference map by orthology, which does not show that the pathway is active here.
Only part of this genome's gene assignments is listed here.
Class: Cellular Processes > Cell motility

## Interactions and regulation (reference wiring, genes placed by orthology)
  Key: -> activation, -| inhibition, => induced expression, =| repressed expression, --- binding, -+- dissociation, ..> indirect effect, -/- lost interaction, ... state change.
  MMSR116_08995 [cheA]/MMSR116_23255 [cheA] -> MMSR116_03100 [cheY] group (MMSR116_03100 [cheY], MMSR116_07225 [cheY], MMSR116_09005 [cheY], MMSR116_17670 [cheY], MMSR116_26725 [cheY]); cheB/MMSR116_02630 [cheB]/MMSR116_02635 [cheBR] (phosphorylation)
  cheB/MMSR116_02630 [cheB]/MMSR116_02635 [cheBR] -> MMSR116_01090 [mcp] group (MMSR116_01090 [mcp], MMSR116_01665 [mcp], MMSR116_03150 [mcp], MMSR116_03310 [mcp], MMSR116_04085 [mcp], MMSR116_04845 [mcp], MMSR116_07045 [mcp], MMSR116_07065 [mcp], MMSR116_07820 [mcp], MMSR116_10050 [mcp], MMSR116_14765 [mcp], MMSR116_15470 [mcp], MMSR116_16725 [mcp], MMSR116_17955 [mcp], MMSR116_18815 [mcp], MMSR116_20520 [mcp], MMSR116_20560 [mcp], MMSR116_21785 [mcp], MMSR116_21795 [mcp], MMSR116_22345 [mcp], MMSR116_25715 [mcp], MMSR116_28100 [mcp], MMSR116_29165 [mcp], MMSR116_30600 [mcp]) (demethylation, inhibition)
  MMSR116_01090 [mcp] group -> the complex of MMSR116_09000 [cheW]/MMSR116_23265 [cheW]/MMSR116_23275 [cheW] + MMSR116_08995 [cheA]/MMSR116_23255 [cheA]
  MMSR116_03100 [cheY] group ..> the complex of fliN + fliM/MMSR116_01300 [fliM] + fliG
  the complex of fliN + fliM/MMSR116_01300 [fliM] + fliG ..> the complex of motA + MMSR116_14800 [motB]
  MMSR116_09015 [cheR]/MMSR116_23270 [cheR]/MMSR116_02635 [cheBR] -> MMSR116_01090 [mcp] group (methylation, inhibition)
  MMSR116_12645 [cheZ]/MMSR116_26720 [cheZ] -| MMSR116_03100 [cheY] group (dephosphorylation)
  fliN -| MMSR116_03100 [cheY] group (dephosphorylation)

## Genes
  MMSR116_09015: protein-glutamate O-methyltransferase CheR [K00575; EC 2.1.1.80]
  MMSR116_23270: protein-glutamate O-methyltransferase CheR [K00575; EC 2.1.1.80]
  fliG (MMSR116_01315): flagellar motor switch protein FliG [K02410]
  fliG (MMSR116_03495): flagellar motor switch protein FliG [K02410]
  MMSR116_01300: flagellar motor switch protein FliM [K02416]
  fliM (MMSR116_21910): flagellar motor switch protein FliM [K02416]
  fliN (MMSR116_01310): flagellar motor switch protein FliN [K02417]
  fliN (MMSR116_03505): flagellar motor switch protein FliN [K02417]
  fliN (MMSR116_25795): flagellar motor switch protein FliN [K02417]
  motA (MMSR116_01295): flagellar motor stator protein MotA [K02556]
  motA (MMSR116_14795): flagellar motor stator protein MotA [K02556]
  MMSR116_14800: OmpA family protein [K02557]
  MMSR116_01090: HAMP domain-containing protein [K03406]
  MMSR116_01665: HAMP domain-containing protein [K03406]
  MMSR116_03150: PAS domain S-box protein [K03406]
  MMSR116_03310: HAMP domain-containing protein [K03406]
  MMSR116_04085: methyl-accepting chemotaxis protein [K03406]
  MMSR116_04845: HAMP domain-containing protein [K03406]
  MMSR116_07045: PAS domain S-box protein [K03406]
  MMSR116_07065: methyl-accepting chemotaxis protein [K03406]
  MMSR116_07820: HAMP domain-containing protein [K03406]
  MMSR116_10050: HAMP domain-containing protein [K03406]
  MMSR116_14765: HAMP domain-containing protein [K03406]
  MMSR116_15470: HAMP domain-containing protein [K03406]
  MMSR116_16725: PAS domain-containing protein [K03406]
  MMSR116_17955: HAMP domain-containing protein [K03406]
  MMSR116_18815: PAS domain-containing protein [K03406]
  MMSR116_20520: HAMP domain-containing protein [K03406]
  MMSR116_20560: HAMP domain-containing protein [K03406]
  MMSR116_21785: PAS domain S-box protein [K03406]
  MMSR116_21795: methyl-accepting chemotaxis protein [K03406]
  MMSR116_22345: HAMP domain-containing protein [K03406]
  MMSR116_25715: HAMP domain-containing protein [K03406]
  MMSR116_28100: PAS domain S-box protein [K03406]
  MMSR116_29165: PAS domain S-box protein [K03406]
  MMSR116_30600: methyl-accepting chemotaxis protein [K03406]
  MMSR116_08995: response regulator [K03407; EC 2.7.13.3]
  MMSR116_23255: response regulator [K03407; EC 2.7.13.3]
  MMSR116_09000: chemotaxis protein CheW [K03408]
  MMSR116_23265: chemotaxis protein CheW [K03408]
  MMSR116_23275: chemotaxis protein CheW [K03408]
  MMSR116_02630: chemotaxis protein CheB [K03412; EC 3.1.1.61, 3.5.1.44]
  cheB (MMSR116_09010): chemotaxis-specific protein-glutamate methyltransferase CheB [K03412; EC 3.1.1.61, 3.5.1.44]
  cheB (MMSR116_23250): chemotaxis-specific protein-glutamate methyltransferase CheB [K03412; EC 3.1.1.61, 3.5.1.44]
  MMSR116_03100: response regulator [K03413]
  MMSR116_07225: response regulator [K03413]
  MMSR116_09005: response regulator [K03413]
  MMSR116_17670: response regulator [K03413]
  MMSR116_26725: response regulator [K03413]
  MMSR116_12645: chemotaxis protein [K03414]
  MMSR116_26720: protein phosphatase CheZ [K03414]
  MMSR116_02635: PAS domain-containing protein [K13924; EC 2.1.1.80, 3.1.1.61]
